Pathway: Fatty acid degradation - Pseudochaenichthys georgianus (South Georgia icefish)
KEGG pathway pgeo00071
Organism: Pseudochaenichthys georgianus (South Georgia icefish) (Eukaryotes > Animals > Fishes > other Teleostei)
Genes are placed on KEGG's reference pathway by orthology. The organism may not use every step.
Class: Metabolism > Lipid metabolism

[beta-Oxidation (module M00087, complete in this genome)]
1) Palmitoyl-CoA => trans-Hexadec-2-enoyl-CoA. Palmitoyl-CoA + FAD <=> trans-Hexadec-2-enoyl-CoA + FADH2 (R01279, EC 1.3.3.6, 1.3.8.7, 1.3.8.8, 1.3.8.9). Catalysed by acyl-CoA oxidase: acox1 (117447028), acox3 (117442498); acyl-CoA dehydrogenase: acadm (117462499); long-chain-acyl-CoA dehydrogenase: acadl (117457337); very long chain acyl-CoA dehydrogenase: acadvl (117463629).
2) trans-Hexadec-2-enoyl-CoA <=> (S)-3-Hydroxyhexadecanoyl-CoA. (S)-3-Hydroxyhexadecanoyl-CoA <=> trans-Hexadec-2-enoyl-CoA + H2O (R04738, EC 4.2.1.17). Catalysed by enoyl-CoA hydratase: echs1 (117459487); enoyl-CoA hydratase / 3-hydroxyacyl-CoA dehydrogenase / 3,2-trans-enoyl-CoA isomerase: ehhadh (117466946); enoyl-CoA hydratase / long-chain 3-hydroxyacyl-CoA dehydrogenase: hadhab (117467666).
3) (S)-3-Hydroxyhexadecanoyl-CoA <=> 3-Oxopalmitoyl-CoA. (S)-3-Hydroxyhexadecanoyl-CoA + NAD+ <=> 3-Oxopalmitoyl-CoA + NADH + H+ (R04737, EC 1.1.1.211, 1.1.1.35). Catalysed by 3-hydroxyacyl-CoA dehydrogenase: hadh (117449463); enoyl-CoA hydratase / 3-hydroxyacyl-CoA dehydrogenase / 3,2-trans-enoyl-CoA isomerase: ehhadh; enoyl-CoA hydratase / long-chain 3-hydroxyacyl-CoA dehydrogenase: hadhab.
4) 3-Oxopalmitoyl-CoA <=> Tetradecanoyl-CoA + Acetyl-CoA. Tetradecanoyl-CoA + Acetyl-CoA <=> CoA + 3-Oxopalmitoyl-CoA (R03991, EC 2.3.1.16). Catalysed by acetyl-CoA acyltransferase 2: acaa2 (117451965); acetyl-CoA acyltransferase: hadhb (117440166); acetyl-CoA acyltransferase 1: acaa1 (117450499).
5) Tetradecanoyl-CoA => trans-Tetradec-2-enoyl-CoA. Tetradecanoyl-CoA + FAD <=> trans-Tetradec-2-enoyl-CoA + FADH2 (R03990, EC 1.3.3.6, 1.3.8.7, 1.3.8.8, 1.3.8.9). Catalysed by acyl-CoA oxidase: acox1, acox3; acyl-CoA dehydrogenase: acadm; long-chain-acyl-CoA dehydrogenase: acadl; very long chain acyl-CoA dehydrogenase: acadvl.
6) trans-Tetradec-2-enoyl-CoA <=> (S)-3-Hydroxytetradecanoyl-CoA. (S)-3-Hydroxytetradecanoyl-CoA <=> trans-Tetradec-2-enoyl-CoA + H2O (R04740, EC 4.2.1.17). Catalysed by enoyl-CoA hydratase: echs1; enoyl-CoA hydratase / 3-hydroxyacyl-CoA dehydrogenase / 3,2-trans-enoyl-CoA isomerase: ehhadh; enoyl-CoA hydratase / long-chain 3-hydroxyacyl-CoA dehydrogenase: hadhab.
7) (S)-3-Hydroxytetradecanoyl-CoA <=> 3-Oxotetradecanoyl-CoA. (S)-3-Hydroxytetradecanoyl-CoA + NAD+ <=> 3-Oxotetradecanoyl-CoA + NADH (R04739, EC 1.1.1.211, 1.1.1.35). Catalysed by 3-hydroxyacyl-CoA dehydrogenase: hadh; enoyl-CoA hydratase / 3-hydroxyacyl-CoA dehydrogenase / 3,2-trans-enoyl-CoA isomerase: ehhadh; enoyl-CoA hydratase / long-chain 3-hydroxyacyl-CoA dehydrogenase: hadhab.
8) 3-Oxotetradecanoyl-CoA <=> Lauroyl-CoA + Acetyl-CoA. Lauroyl-CoA + Acetyl-CoA <=> CoA + 3-Oxotetradecanoyl-CoA (R03858, EC 2.3.1.16). Catalysed by acetyl-CoA acyltransferase 2: acaa2; acetyl-CoA acyltransferase: hadhb; acetyl-CoA acyltransferase 1: acaa1.
9) Lauroyl-CoA => 2-trans-Dodecenoyl-CoA. Lauroyl-CoA + FAD <=> 2-trans-Dodecenoyl-CoA + FADH2 (R03857, EC 1.3.3.6, 1.3.8.7, 1.3.8.8). Catalysed by acyl-CoA oxidase: acox1, acox3; acyl-CoA dehydrogenase: acadm; long-chain-acyl-CoA dehydrogenase: acadl.
10) 2-trans-Dodecenoyl-CoA <=> (S)-3-Hydroxydodecanoyl-CoA. (S)-3-Hydroxydodecanoyl-CoA <=> 2-trans-Dodecenoyl-CoA + H2O (R04170, EC 4.2.1.17). Catalysed by enoyl-CoA hydratase: echs1; enoyl-CoA hydratase / 3-hydroxyacyl-CoA dehydrogenase / 3,2-trans-enoyl-CoA isomerase: ehhadh; enoyl-CoA hydratase / long-chain 3-hydroxyacyl-CoA dehydrogenase: hadhab.
11) (S)-3-Hydroxydodecanoyl-CoA <=> 3-Oxododecanoyl-CoA. (S)-3-Hydroxydodecanoyl-CoA + NAD+ <=> 3-Oxododecanoyl-CoA + NADH + H+ (R04741, EC 1.1.1.211, 1.1.1.35). Catalysed by 3-hydroxyacyl-CoA dehydrogenase: hadh; enoyl-CoA hydratase / 3-hydroxyacyl-CoA dehydrogenase / 3,2-trans-enoyl-CoA isomerase: ehhadh; enoyl-CoA hydratase / long-chain 3-hydroxyacyl-CoA dehydrogenase: hadhab.
12) 3-Oxododecanoyl-CoA <=> Decanoyl-CoA + Acetyl-CoA. Decanoyl-CoA + Acetyl-CoA <=> CoA + 3-Oxododecanoyl-CoA (R04742, EC 2.3.1.16). Catalysed by acetyl-CoA acyltransferase 2: acaa2; acetyl-CoA acyltransferase: hadhb; acetyl-CoA acyltransferase 1: acaa1.
13) Decanoyl-CoA => trans-Dec-2-enoyl-CoA. Decanoyl-CoA + FAD <=> trans-Dec-2-enoyl-CoA + FADH2 (R04754, EC 1.3.3.6, 1.3.8.7, 1.3.8.8). Catalysed by acyl-CoA oxidase: acox1, acox3; acyl-CoA dehydrogenase: acadm; long-chain-acyl-CoA dehydrogenase: acadl.
14) trans-Dec-2-enoyl-CoA <=> (S)-Hydroxydecanoyl-CoA. (S)-Hydroxydecanoyl-CoA <=> trans-Dec-2-enoyl-CoA + H2O (R04744, EC 4.2.1.17). Catalysed by enoyl-CoA hydratase: echs1; enoyl-CoA hydratase / 3-hydroxyacyl-CoA dehydrogenase / 3,2-trans-enoyl-CoA isomerase: ehhadh; enoyl-CoA hydratase / long-chain 3-hydroxyacyl-CoA dehydrogenase: hadhab.
15) (S)-Hydroxydecanoyl-CoA <=> 3-Oxodecanoyl-CoA. (S)-Hydroxydecanoyl-CoA + NAD+ <=> 3-Oxodecanoyl-CoA + NADH + H+ (R04743, EC 1.1.1.211, 1.1.1.35). Catalysed by 3-hydroxyacyl-CoA dehydrogenase: hadh; enoyl-CoA hydratase / 3-hydroxyacyl-CoA dehydrogenase / 3,2-trans-enoyl-CoA isomerase: ehhadh; enoyl-CoA hydratase / long-chain 3-hydroxyacyl-CoA dehydrogenase: hadhab.
16) 3-Oxodecanoyl-CoA <=> Octanoyl-CoA + Acetyl-CoA. Octanoyl-CoA + Acetyl-CoA <=> CoA + 3-Oxodecanoyl-CoA (R03778, EC 2.3.1.16). Catalysed by acetyl-CoA acyltransferase 2: acaa2; acetyl-CoA acyltransferase: hadhb; acetyl-CoA acyltransferase 1: acaa1.
17) Octanoyl-CoA => trans-Oct-2-enoyl-CoA. Octanoyl-CoA + FAD <=> trans-Oct-2-enoyl-CoA + FADH2 (R03777, EC 1.3.3.6, 1.3.8.7, 1.3.8.8). Catalysed by acyl-CoA oxidase: acox1, acox3; acyl-CoA dehydrogenase: acadm; long-chain-acyl-CoA dehydrogenase: acadl.
18) trans-Oct-2-enoyl-CoA <=> (S)-3-Hydroxyoctanoyl-CoA. (S)-3-Hydroxyoctanoyl-CoA <=> trans-Oct-2-enoyl-CoA + H2O (R04746, EC 4.2.1.17). Catalysed by enoyl-CoA hydratase: echs1; enoyl-CoA hydratase / 3-hydroxyacyl-CoA dehydrogenase / 3,2-trans-enoyl-CoA isomerase: ehhadh; enoyl-CoA hydratase / long-chain 3-hydroxyacyl-CoA dehydrogenase: hadhab.
19) (S)-3-Hydroxyoctanoyl-CoA <=> 3-Oxooctanoyl-CoA. (S)-3-Hydroxyoctanoyl-CoA + NAD+ <=> 3-Oxooctanoyl-CoA + NADH + H+ (R04745, EC 1.1.1.211, 1.1.1.35). Catalysed by 3-hydroxyacyl-CoA dehydrogenase: hadh; enoyl-CoA hydratase / 3-hydroxyacyl-CoA dehydrogenase / 3,2-trans-enoyl-CoA isomerase: ehhadh; enoyl-CoA hydratase / long-chain 3-hydroxyacyl-CoA dehydrogenase: hadhab.
20) 3-Oxooctanoyl-CoA <=> Hexanoyl-CoA + Acetyl-CoA. Hexanoyl-CoA + Acetyl-CoA <=> CoA + 3-Oxooctanoyl-CoA (R04747, EC 2.3.1.16). Catalysed by acetyl-CoA acyltransferase 2: acaa2; acetyl-CoA acyltransferase: hadhb; acetyl-CoA acyltransferase 1: acaa1.
21) Hexanoyl-CoA => trans-Hex-2-enoyl-CoA. Hexanoyl-CoA + FAD <=> trans-Hex-2-enoyl-CoA + FADH2 (R04751, EC 1.3.3.6, 1.3.8.1, 1.3.8.5, 1.3.8.7, 1.3.8.8). Catalysed by acyl-CoA oxidase: acox1, acox3; butyryl-CoA dehydrogenase: acads (117443688); acyl-CoA dehydrogenase: acadm; long-chain-acyl-CoA dehydrogenase: acadl; short-chain 2-methylacyl-CoA dehydrogenase: acadsb (117465021).
22) trans-Hex-2-enoyl-CoA <=> (S)-Hydroxyhexanoyl-CoA. (S)-Hydroxyhexanoyl-CoA <=> trans-Hex-2-enoyl-CoA + H2O (R04749, EC 4.2.1.17). Catalysed by enoyl-CoA hydratase: echs1; enoyl-CoA hydratase / 3-hydroxyacyl-CoA dehydrogenase / 3,2-trans-enoyl-CoA isomerase: ehhadh; enoyl-CoA hydratase / long-chain 3-hydroxyacyl-CoA dehydrogenase: hadhab.
23) (S)-Hydroxyhexanoyl-CoA <=> 3-Oxohexanoyl-CoA. (S)-Hydroxyhexanoyl-CoA + NAD+ <=> 3-Oxohexanoyl-CoA + NADH + H+ (R04748, EC 1.1.1.211, 1.1.1.35). Catalysed by 3-hydroxyacyl-CoA dehydrogenase: hadh; enoyl-CoA hydratase / 3-hydroxyacyl-CoA dehydrogenase / 3,2-trans-enoyl-CoA isomerase: ehhadh; enoyl-CoA hydratase / long-chain 3-hydroxyacyl-CoA dehydrogenase: hadhab.
24) 3-Oxohexanoyl-CoA <=> Butanoyl-CoA + Acetyl-CoA. Acetyl-CoA + Butanoyl-CoA <=> CoA + 3-Oxohexanoyl-CoA (R01177, EC 2.3.1.16, 2.3.1.9). Catalysed by acetyl-CoA C-acetyltransferase: acat1 (117458249), acat2 (117439772); acetyl-CoA acyltransferase 2: acaa2; acetyl-CoA acyltransferase: hadhb; acetyl-CoA acyltransferase 1: acaa1.
25) Butanoyl-CoA => Crotonoyl-CoA. Butanoyl-CoA + FAD <=> FADH2 + Crotonoyl-CoA (R01175, EC 1.3.3.6, 1.3.8.1, 1.3.8.7). Catalysed by acyl-CoA oxidase: acox1, acox3; butyryl-CoA dehydrogenase: acads; acyl-CoA dehydrogenase: acadm; short-chain 2-methylacyl-CoA dehydrogenase: acadsb.
26) Crotonoyl-CoA <=> (S)-3-Hydroxybutanoyl-CoA. (S)-3-Hydroxybutanoyl-CoA <=> Crotonoyl-CoA + H2O (R03026, EC 4.2.1.17). Catalysed by enoyl-CoA hydratase: echs1; enoyl-CoA hydratase / 3-hydroxyacyl-CoA dehydrogenase / 3,2-trans-enoyl-CoA isomerase: ehhadh; enoyl-CoA hydratase / long-chain 3-hydroxyacyl-CoA dehydrogenase: hadhab.
27) (S)-3-Hydroxybutanoyl-CoA <=> Acetoacetyl-CoA. (S)-3-Hydroxybutanoyl-CoA + NAD+ <=> Acetoacetyl-CoA + NADH + H+ (R01975, EC 1.1.1.35). Catalysed by 3-hydroxyacyl-CoA dehydrogenase: hadh; enoyl-CoA hydratase / 3-hydroxyacyl-CoA dehydrogenase / 3,2-trans-enoyl-CoA isomerase: ehhadh.
28) Acetoacetyl-CoA <=> Acetyl-CoA. 2 Acetyl-CoA <=> CoA + Acetoacetyl-CoA (R00238, EC 2.3.1.16, 2.3.1.9). Catalysed by acetyl-CoA C-acetyltransferase: acat1, acat2; acetyl-CoA acyltransferase 2: acaa2; acetyl-CoA acyltransferase: hadhb; acetyl-CoA acyltransferase 1: acaa1.

[Further reactions]
* Hexadecanoic acid <=> Palmitoyl-CoA. ATP + Hexadecanoic acid + CoA <=> AMP + Palmitoyl-CoA + Diphosphate (R01280, EC 6.2.1.3). Catalysed by long-chain-fatty-acid---CoA ligase: acsl3b (117462229), acsl6 (117458335), acsl5 (117464913), 117453830, acsl3a (117457871), acsl1a (117447400), acsl2 (117451973), acsl4a (117453356); long-chain-fatty-acid---CoA ligase: acsbg1 (117448277), acsbg2 (117445398), 117452285, 117452286.
* L-Palmitoylcarnitine => Palmitoyl-CoA. Palmitoyl-CoA + L-Carnitine <=> CoA + L-Palmitoylcarnitine (R01923, EC 2.3.1.21). Catalysed by carnitine O-palmitoyltransferase 1, liver isoform: 117464716, cpt1b (117448139), cpt1ab (117448432), 117444218; carnitine O-palmitoyltransferase 2: cpt2 (117445631).
* Glutaryl-CoA => Crotonoyl-CoA. Glutaryl-CoA + FAD <=> FADH2 + Crotonoyl-CoA + CO2 (R02487, EC 1.3.8.6). Catalysed by glutaryl-CoA dehydrogenase: gcdha (117448641), 117451454.
* cis,cis-3,6-Dodecadienoyl-CoA <=> trans,cis-Lauro-2,6-dienoyl-CoA (R04756, EC 5.3.3.8). Catalysed by enoyl-CoA hydratase / 3-hydroxyacyl-CoA dehydrogenase / 3,2-trans-enoyl-CoA isomerase: ehhadh; Delta3-Delta2-enoyl-CoA isomerase: eci1 (117442361).
* Primary alcohol <=> Aldehyde. Primary alcohol + NAD+ <=> Aldehyde + NADH + H+ (R00623, EC 1.1.1.1). Catalysed by S-(hydroxymethyl)glutathione dehydrogenase / alcohol dehydrogenase: 117467274, 117467561, adh5 (117453570).
* Aldehyde <=> Fatty acid. Aldehyde + NAD+ + H2O <=> Fatty acid + NADH + H+ (R00631, EC 1.2.1.3). Catalysed by aldehyde dehydrogenase (NAD+): 117460601, aldh3a2b (117459087), 117456943, 117457113, aldh16a1 (117440626); aldehyde dehydrogenase family 9 member A1: aldh9a1b (117462240), 117445033; aldehyde dehydrogenase family 7 member A1: 117445293, 117445447.
* Fatty acid => omega-Hydroxy fatty acid. Fatty acid + Oxygen + [Reduced NADPH---hemoprotein reductase] <=> omega-Hydroxy fatty acid + [Oxidized NADPH---hemoprotein reductase] + H2O (R01348, EC 1.14.14.80). Catalysed by long-chain fatty acid omega-monooxygenase: cyp2u1 (117449455).

[Compounds on the reference map, across all species]
CoA; Acetyl-CoA; Aldehyde; Butanoyl-CoA; Palmitoyl-CoA; Fatty acid; Primary alcohol; Acyl-carrier protein; Hexadecanoic acid; Acetoacetyl-CoA; Reduced rubredoxin; Oxidized rubredoxin; Glutarate; Hexadecanal; Glutaryl-CoA; Long-chain fatty acid; 1-Hexadecanol; Crotonoyl-CoA; (S)-3-Hydroxybutanoyl-CoA; Alkane; Lauroyl-CoA; Octanoyl-CoA; Tetradecanoyl-CoA; L-Palmitoylcarnitine; 2-trans-Dodecenoyl-CoA; omega-Hydroxy fatty acid; (R)-3-Hydroxybutanoyl-CoA; alpha-Hydroxy fatty acid; (S)-3-Hydroxyhexadecanoyl-CoA; 3-Oxopalmitoyl-CoA; (S)-3-Hydroxytetradecanoyl-CoA; 3-Oxotetradecanoyl-CoA; (S)-3-Hydroxydodecanoyl-CoA; 3-Oxododecanoyl-CoA; (S)-Hydroxydecanoyl-CoA; 3-Oxodecanoyl-CoA; (S)-3-Hydroxyoctanoyl-CoA; 3-Oxooctanoyl-CoA; (S)-Hydroxyhexanoyl-CoA; 3-Oxohexanoyl-CoA; Hexanoyl-CoA; trans-Hex-2-enoyl-CoA; trans-Hexadec-2-enoyl-CoA; trans-Tetradec-2-enoyl-CoA; Decanoyl-CoA; trans-Dec-2-enoyl-CoA; trans-Oct-2-enoyl-CoA; trans,cis-Lauro-2,6-dienoyl-CoA; cis,cis-3,6-Dodecadienoyl-CoA; Long-chain acyl-[acyl-carrier protein]

[Modules complete in this genome]
* beta-Oxidation, acyl-CoA synthesis (M00086)
* beta-Oxidation (M00087)

[Related pathways]
* Citrate cycle (TCA cycle); Fatty acid biosynthesis; Fatty acid elongation; Glycerolipid metabolism; Glyoxylate and dicarboxylate metabolism; Butanoate metabolism
